A KEGG organism pathway
Organism: Bacteroides xylanisolvens (Prokaryotes > Bacteria > Bacteroidota > Bacteroides)
The steps and any description are KEGG's general ones. This genome's genes are matched to them by orthology.

Reactions:
* CDP-choline + (FucNAc4N)1 (GalNAc)2 (Glc)1 (Rib-ol)1 (P)1 (PP-Und)1 => (Cho)1 (FucNAc4N)1 (GalNAc)2 (Glc)1 (Rib-ol)1 (P)2 (PP-Und)1. CDP-choline + G13199 <=> CMP + G13200 (R12821, EC 2.7.8.-). Catalysed by lipopolysaccharide cholinephosphotransferase: BXY_20790, BXY_26680.
* di-trans,poly-cis-Undecaprenyl diphosphate => di-trans,poly-cis-Undecaprenyl phosphate. di-trans,poly-cis-Undecaprenyl diphosphate + H2O <=> di-trans,poly-cis-Undecaprenyl phosphate + Orthophosphate (R05627, EC 3.6.1.27). Catalysed by undecaprenyl-diphosphatase: BXY_23510; undecaprenyl-diphosphatase: BXY_14990.
* N-Acetyl-alpha-D-glucosaminyl-diphospho-ditrans,octacis-undecaprenol + UDP-N-acetyl-D-mannosamine => N-Acetyl-beta-D-mannosaminyl-(1->4)-N-acetyl-alpha-D-glucosaminyl-diphospho-ditrans,octacis-undecaprenol. UDP-N-acetyl-D-mannosamine + N-Acetyl-alpha-D-glucosaminyl-diphospho-ditrans,octacis-undecaprenol <=> N-Acetyl-beta-D-mannosaminyl-(1->4)-N-acetyl-alpha-D-glucosaminyl-diphospho-ditrans,octacis-undecaprenol + UDP (R06129, EC 2.4.1.187). Catalysed by N-acetylglucosaminyldiphosphoundecaprenol N-acetyl-beta-D-mannosaminyltransferase: BXY_03160.

The pathway described above: Teichoic acid biosynthesis - Bacteroides xylanisolvens
KEGG pathway bxy00552
Class: Metabolism > Glycan biosynthesis and metabolism
